A KEGG organism pathway
Organism: Pukyongiella litopenaei (Prokaryotes > Bacteria > Alphaproteobacteria > Pukyongiella)
Projected from a reference pathway through KEGG orthologs, so not all of it need apply to this organism.

[Reaction sequence 1 (genes listed for only part of it)]
(1) L-Glutamate => 4-Aminobutanoate. Reaction R00261. No gene is listed for this step.
(2) 4-Aminobutanoate <=> Succinate semialdehyde. 4-Aminobutanoate + Pyruvate <=> Succinate semialdehyde + L-Alanine (R10178, EC 2.6.1.96). Catalysed by 4-aminobutyrate---pyruvate transaminase: C6Y53_15655.
(3) Succinate semialdehyde => Succinate. Succinate semialdehyde + NAD+ + H2O <=> Succinate + NADH + H+ (R00713, EC 1.2.1.16). Catalysed by succinate-semialdehyde dehydrogenase / glutarate-semialdehyde dehydrogenase: C6Y53_08975, C6Y53_19835. Alternatively: Succinate semialdehyde + NADP+ + H2O <=> Succinate + NADPH + H+ (R00714, EC 1.2.1.16, 1.2.1.79). Catalysed by succinate-semialdehyde dehydrogenase / glutarate-semialdehyde dehydrogenase: C6Y53_08975, C6Y53_19835.

[Reaction sequence 2 (genes listed for only part of it)]
(1) Acetyl-CoA <=> Acetoacetyl-CoA. 2 Acetyl-CoA <=> CoA + Acetoacetyl-CoA (R00238, EC 2.3.1.9). Catalysed by acetyl-CoA C-acetyltransferase: C6Y53_07665, C6Y53_08300, C6Y53_08715, C6Y53_09880, C6Y53_17580.
(2) Acetoacetyl-CoA + Acetyl-CoA => (S)-3-Hydroxy-3-methylglutaryl-CoA. Reaction R01978. No gene is listed for this step.
(3) (S)-3-Hydroxy-3-methylglutaryl-CoA => Acetoacetate + Acetyl-CoA. (S)-3-Hydroxy-3-methylglutaryl-CoA <=> Acetyl-CoA + Acetoacetate (R01360, EC 4.1.3.4). Catalysed by hydroxymethylglutaryl-CoA lyase: C6Y53_05505.
(4) Acetoacetate <=> (R)-3-Hydroxybutanoate. (R)-3-Hydroxybutanoate + NAD+ <=> Acetoacetate + NADH + H+ (R01361, EC 1.1.1.30). Catalysed by 3-hydroxybutyrate dehydrogenase: C6Y53_01265.
(5) From the product of step 3: Acetoacetate => Acetone. Reaction R01366. No gene is listed for this step.

[Further reactions]
* Acetoacetate <=> Acetoacetyl-CoA. Succinyl-CoA + Acetoacetate <=> Succinate + Acetoacetyl-CoA (R00410, EC 2.8.3.5). Catalysed by 3-oxoacid CoA-transferase subunit A: C6Y53_03065; 3-oxoacid CoA-transferase subunit B: C6Y53_03070.
* Acetoacetate => Acetoacetyl-CoA. ATP + Acetoacetate + CoA <=> AMP + Diphosphate + Acetoacetyl-CoA (R01357, EC 6.2.1.16). Catalysed by acetoacetyl-CoA synthetase: C6Y53_18375.
* Methyl acetate => Methanol. Methyl acetate + H2O <=> Acetate + Methanol (R10705, EC 3.1.1.114). Catalysed by methyl acetate hydrolase: C6Y53_06970.
* Succinate <=> Fumarate. Quinone + Succinate <=> Hydroquinone + Fumarate (R02164, EC 1.3.5.1). Catalysed by succinate dehydrogenase flavoprotein subunit: C6Y53_10275; succinate dehydrogenase iron-sulfur subunit: C6Y53_10280; succinate dehydrogenase cytochrome b subunit: sdhC (C6Y53_10265); succinate dehydrogenase membrane anchor subunit: sdhD (C6Y53_10270).
* Pyruvate => (S)-2-Acetolactate. (S)-2-Acetolactate + CO2 <=> 2 Pyruvate (R00226, EC 2.2.1.6). Catalysed by acetolactate synthase I/II/III large subunit: C6Y53_04885, C6Y53_09505, C6Y53_13475, C6Y53_16205; acetolactate synthase I/III small subunit: ilvN (C6Y53_16200).
* Butanal => Butanoyl-CoA. Butanal + CoA + NAD+ <=> Butanoyl-CoA + NADH + H+ (R01172, EC 1.2.1.10). Catalysed by acetaldehyde dehydrogenase (acetylating): C6Y53_13075.
* Crotonoyl-CoA <=> (S)-3-Hydroxybutanoyl-CoA. (S)-3-Hydroxybutanoyl-CoA <=> Crotonoyl-CoA + H2O (R03026, EC 4.2.1.150, 4.2.1.17). Catalysed by short-chain-enoyl-CoA hydratase: C6Y53_08390; 3-hydroxyacyl-CoA dehydrogenase / enoyl-CoA hydratase / 3-hydroxybutyryl-CoA epimerase: C6Y53_09885, C6Y53_17575.
* (S)-3-Hydroxybutanoyl-CoA <=> Acetoacetyl-CoA. (S)-3-Hydroxybutanoyl-CoA + NAD+ <=> Acetoacetyl-CoA + NADH + H+ (R01975, EC 1.1.1.35). Catalysed by 3-hydroxyacyl-CoA dehydrogenase / enoyl-CoA hydratase / 3-hydroxybutyryl-CoA epimerase: C6Y53_09885, C6Y53_17575; 3-hydroxyacyl-CoA dehydrogenase: C6Y53_08115.
* (S)-3-Hydroxybutanoyl-CoA <=> Acetoacetyl-CoA. (S)-3-Hydroxybutanoyl-CoA + NADP+ <=> Acetoacetyl-CoA + NADPH + H+ (R01976, EC 1.1.1.157). Catalysed by 3-hydroxybutyryl-CoA dehydrogenase: C6Y53_12460.
* (S)-3-Hydroxybutanoyl-CoA <=> (R)-3-Hydroxybutanoyl-CoA (R03276, EC 5.1.2.3). Catalysed by 3-hydroxyacyl-CoA dehydrogenase / enoyl-CoA hydratase / 3-hydroxybutyryl-CoA epimerase: C6Y53_09885, C6Y53_17575.
* (R)-3-Hydroxybutanoyl-CoA <=> Acetoacetyl-CoA. (R)-3-Hydroxybutanoyl-CoA + NADP+ <=> Acetoacetyl-CoA + NADPH + H+ (R01977, EC 1.1.1.36). Catalysed by acetoacetyl-CoA reductase: phbB (C6Y53_08305).
* (R)-3-Hydroxybutanoyl-CoA <=> Crotonoyl-CoA. (R)-3-Hydroxybutanoyl-CoA <=> Crotonoyl-CoA + H2O (R03027, EC 4.2.1.55). Catalysed by 3-hydroxybutyryl-CoA dehydratase: C6Y53_03600.
* (R)-3-Hydroxybutanoyl-CoA <=> Poly-beta-hydroxybutyrate. n (R)-3-Hydroxybutanoyl-CoA <=> Poly-beta-hydroxybutyrate + n CoA (R04254, EC 2.3.1.304). Catalysed by poly[(R)-3-hydroxyalkanoate] polymerase subunit PhaC: C6Y53_08930, C6Y53_11410, phaC (C6Y53_17795), C6Y53_20590.
* Poly-beta-hydroxybutyrate <=> (R)-3-((R)-3-Hydroxybutanoyloxy)butanoate. Poly-beta-hydroxybutyrate + H2O <=> Poly[(R)-3-hydroxybutanoate]x + (R)-3-((R)-3-Hydroxybutanoyloxy)butanoate (R05118, EC 3.1.1.75). Catalysed by poly(3-hydroxybutyrate) depolymerase: phaZ (C6Y53_17790).
* 2-Hydroxyglutarate <=> 2-Hydroxyglutaryl-CoA. Acetyl-CoA + 2-Hydroxyglutarate <=> Acetate + 2-Hydroxyglutaryl-CoA (R04000, EC 2.8.3.12). Catalysed by glutaconate CoA-transferase, subunit A: C6Y53_04900; glutaconate CoA-transferase, subunit B: C6Y53_04895.

This pathway is Butanoate metabolism - Pukyongiella litopenaei.
KEGG pathway thas00650
Class: Metabolism > Carbohydrate metabolism
